Organism: Parasitella parasitica. Proteins placed by automatic annotation (unreviewed entries).

Sub-pathway: 4-aminobenzoate from chorismate
Step 1 of 2: aminodeoxychorismate synthase (EC 2.6.1.85). Genes: PARPA_04244.1 scaffold 12477 (A0A0B7N526)
  chorismate + L-glutamine = 4-amino-4-deoxychorismate + L-glutamate [RHEA:11672]

Sub-pathway: 7,8-dihydrofolate from 2-amino-4-hydroxy-6-hydroxymethyl-7,8-dihydropteridine diphosphate and 4-aminobenzoate
Step 1 of 2: dihydropteroate synthase (EC 2.5.1.15); 2-amino-4-hydroxy-6-hydroxymethyldihydropteridine diphosphokinase (EC 2.7.6.3); dihydroneopterin aldolase (EC 4.1.2.25). Genes: PARPA_05612.1 scaffold 18730 (A0A0B7N8J5)
  (7,8-dihydropterin-6-yl)methyl diphosphate + 4-aminobenzoate = 7,8-dihydropteroate + diphosphate [RHEA:19949]
  6-hydroxymethyl-7,8-dihydropterin + ATP = (7,8-dihydropterin-6-yl)methyl diphosphate + AMP + H(+) [RHEA:11412]
  7,8-dihydroneopterin = 6-hydroxymethyl-7,8-dihydropterin + glycolaldehyde [RHEA:10540]

Not placed at a step:
Other members. Genes: PARPA_10980.1 scaffold 42077 (A0A0B7NMC6), PARPA_12774.1 scaffold 45468 (A0A0B7NSJ6)

Pathway: tetrahydrofolate biosynthesis (cofactor biosynthesis) in Parasitella parasitica.
